Organism: Homo sapiens
Evidence: text mining, prediction, high-throughput screens or automatic expansion of pathway diagrams; not curated as such by hand

Text-mined or predicted regulation:
1. Transcription factors without a cited paper, each regulates transcription of [this gene product]: CEBPA, CTCF, EGR1, ESR1, FOXA1, GATA2, GATA3, HNF4A, SPI1, STAT1, TFAP2C [PAZAR, DoRothEA confidence D]; ETS1 [JASPAR, PAZAR, DoRothEA confidence C]; GABPA, MAX [ENCODE-proximal]

Target: CFAP57
Identifier: Q96MR6
Protein name: Cilia- and flagella-associated protein 57